MapMan bin: Multi-process regulation > phosphatidylinositol and inositol phosphate system > biosynthesis > inositol phosphate kinase activities > inositol polyphosphate kinase (ITPK)
Species: Avicennia marina
Database: MapMan bin assignment (PLAZA 5.0)
Identifier: 27.5.1.5.3
Parent bin: Multi-process regulation > phosphatidylinositol and inositol phosphate system > biosynthesis > inositol phosphate kinase activities

Genes assigned to this bin (6):
MSTRG.24840 MSTRG.24402 MSTRG.8570 MSTRG.22197 MSTRG.25008 MSTRG.919
